Degradation of flavonoids - Orbus wheelerorum
KEGG pathway owh00946
Organism: Orbus wheelerorum (Prokaryotes > Bacteria > other Gammaproteobacteria > Orbus)
Genes are placed on KEGG's reference pathway by orthology. The organism may not use every step.
Class: Metabolism > Biosynthesis of other secondary metabolites

## Reactions
  Daidzin => Daidzein. Daidzin + H2O <=> Daidzein + beta-D-Glucose (R13051, EC 3.2.1.21). Catalysed by beta-glucosidase: RHO14_10150.
  Genistin => Genistein. Genistin + H2O <=> Genistein + beta-D-Glucose (R13052, EC 3.2.1.21). Catalysed by beta-glucosidase: RHO14_10150.
  Isoquercitrin => Quercetin. Isoquercitrin + H2O <=> Quercetin + beta-D-Glucose (R13065, EC 3.2.1.21). Catalysed by beta-glucosidase: RHO14_10150.
  Naringenin 7-O-beta-D-glucoside => Naringenin. Naringenin 7-O-beta-D-glucoside + H2O <=> Naringenin + beta-D-Glucose (R13081, EC 3.2.1.21). Catalysed by beta-glucosidase: RHO14_10150.
